Miscellaneous in Prevotella melaninogenica D18
Subsystem of AGORA2 Prevotella melaninogenica D18, a genome-scale metabolic model of Prevotella melaninogenica D18, version 2.01. It holds 13 reactions and 25 genes.
Reactions are grouped by the subsystem they have in other AGORA2 strains.

- alpha-Amino acid + H2O + NADP+ <-> 2-Oxocarboxylate + NADPH + Ammonium in the cytoplasm. alpha-amino acid:NADP+ oxidoreductase (deaminating), encoded by WP_004360740.1.
- Amide + H2O <-> R total + Ammonium in the cytoplasm. Amide hydrolase, encoded by HMPREF0660_RS10205 or HMPREF0660_RS05825.
- 2,3-bisphosphonato-D-glycerate(5-) + ATP + H+ <-> ADP + Cyclic 2,3-bisphospho-D-glycerate + phosphate in the cytoplasm. cyclic 2,3-diphosphoglycerate synthase, encoded by WP_004358794.1 or HMPREF0660_RS00790.
- 2-Deoxyribonucleoside triphosphate + H2O + Oxidized thioredoxin <-> Ribonucleoside triphosphate + Reduced thioredoxin in the cytoplasm. 2-Deoxyribonucleoside triphosphate:oxydized-thioredoxin 2-oxidoreductase, encoded by WP_050759764.1.
- L-arginine + Glyceraldehyde 3-phosphate <-> H+ + L-N2-(2-Carboxyethyl)arginine + phosphate in the cytoplasm. D-Glyceraldehyde 3-phosphate phosphatase, encoded by WP_004358618.1 or HMPREF0660_RS00055.
- CO2 + H2O <-> H+ + Bicarbonate in the cytoplasm. Carboxylic Acid Dissociation (EC 4.2.1.1), encoded by HMPREF0660_RS05300 or WP_004359992.1.
- Peptidylproline-(Omega=0) <-> Peptidylproline-(Omega=180) in the cytoplasm. Peptidylproline Cis-Trans-Isomerase (EC 5.2.1.8), encoded by WP_036886934.1 or WP_036886585.1 or WP_004361232.1 or WP_004360175.1 or WP_004359883.1 or WP_036885731.1 or WP_036885730.1 or WP_036886932.1 or WP_004358848.1.
- tRNA-Containing-N7-Methylguanine + S-Adenosyl-L-homocysteine + H+ <-> tRNA-Guanine + S-Adenosyl-L-methionine in the cytoplasm. S-Adenosyl-L-Methionine:tRNA Guanine N7-Methyltransferase; (EC 2.1.1.33), encoded by WP_004359178.1 or WP_036886033.1.
- tRNA-Uridine + S-Adenosyl-L-methionine <-> 5-Methylthioadenosine + 5 H+ + tRNA 3-(3-amino-3-carboxypropyl)-uridine in the cytoplasm. S-Adenosyl-L-methionine:tRNA-uridine 3-(3-amino-3-carboxypropyl)transferase, encoded by HMPREF0660_RS02990.
- H2O + Monoamide of a dicarboxylic acid <-> Dicarboxylate + Ammonium in the cytoplasm. Monoamide of a dicarboxylic acid amidohydrolase, encoded by HMPREF0660_RS10205.
- [Acetyl-CoA carboxylase] phosphate + H2O <-> [Acetyl-CoA carboxylase] + H+ + phosphate in the cytoplasm. [Acetyl-CoA carboxylase] phosphate phosphohydrolase, encoded by WP_036886788.1.
- D-tagatofuranose 6-phosphate(2-) + CTP <-> D-tagatofuranose 1,6-bisphosphate(4-) + CDP + H+ in the cytoplasm. CTP:D-Tagatose 6-Phosphate 1-Phosphotransferase, encoded by HMPREF0660_RS05255 or HMPREF0660_RS05250.
- D-tagatofuranose 6-phosphate(2-) + ITP(3-) <-> D-tagatofuranose 1,6-bisphosphate(4-) + H+ + IDP(3-) in the cytoplasm. ITP:D-Tagatose 6-Phosphate 1-Phosphotransferase, encoded by HMPREF0660_RS05250 or HMPREF0660_RS05255.

Genes: WP_004360740.1, HMPREF0660_RS10205, HMPREF0660_RS05825, WP_004358794.1, HMPREF0660_RS00790, WP_050759764.1, WP_004358618.1, HMPREF0660_RS00055, HMPREF0660_RS05300, WP_004359992.1, WP_036886934.1, WP_036886585.1, WP_004361232.1, WP_004360175.1, WP_004359883.1, WP_036885731.1, WP_036885730.1, WP_036886932.1, WP_004358848.1, WP_004359178.1, WP_036886033.1, WP_036886788.1, HMPREF0660_RS02990, HMPREF0660_RS05255, HMPREF0660_RS05250